Pathway: Valine, leucine and isoleucine degradation - Paraburkholderia pallida
KEGG pathway ppai00280
Organism: Paraburkholderia pallida (Prokaryotes > Bacteria > Betaproteobacteria > Paraburkholderia)
Derived from the reference map by orthology, which does not show that the pathway is active here.
Class: Metabolism > Amino acid metabolism

Leucine degradation, leucine => acetoacetate + acetyl-CoA (module M00036, complete in this genome):
(1) L-Leucine <=> 4-Methyl-2-oxopentanoate. L-Leucine + 2-Oxoglutarate <=> 4-Methyl-2-oxopentanoate + L-Glutamate (R01090, EC 2.6.1.42). Catalysed by branched-chain amino acid aminotransferase: E1956_20945.
(2) 4-Methyl-2-oxopentanoate + Enzyme N6-(lipoyl)lysine => [Dihydrolipoyllysine-residue (2-methylpropanoyl)transferase] S-(3-methylbutanoyl)dihydrolipoyllysine. 4-Methyl-2-oxopentanoate + Thiamin diphosphate <=> 3-Methyl-1-hydroxybutyl-ThPP + CO2 (R07601, EC 1.2.4.4). Catalysed by 2-oxoisovalerate dehydrogenase E1 component subunit alpha: pdhA (E1956_37710); 2-oxoisovalerate dehydrogenase E1 component subunit beta: E1956_37715. Then: 3-Methyl-1-hydroxybutyl-ThPP + Enzyme N6-(lipoyl)lysine <=> [Dihydrolipoyllysine-residue (2-methylpropanoyl)transferase] S-(3-methylbutanoyl)dihydrolipoyllysine + Thiamin diphosphate (R07602, EC 1.2.4.4). Catalysed by 2-oxoisovalerate dehydrogenase E1 component subunit alpha: pdhA; 2-oxoisovalerate dehydrogenase E1 component subunit beta: E1956_37715.
(3) [Dihydrolipoyllysine-residue (2-methylpropanoyl)transferase] S-(3-methylbutanoyl)dihydrolipoyllysine => 3-Methylbutanoyl-CoA + Enzyme N6-(dihydrolipoyl)lysine. 3-Methylbutanoyl-CoA + Enzyme N6-(dihydrolipoyl)lysine <=> CoA + [Dihydrolipoyllysine-residue (2-methylpropanoyl)transferase] S-(3-methylbutanoyl)dihydrolipoyllysine (R04097, EC 2.3.1.168). Catalysed by 2-oxoisovalerate dehydrogenase E2 component (dihydrolipoyl transacylase): E1956_37720.
(4) Enzyme N6-(dihydrolipoyl)lysine => Enzyme N6-(lipoyl)lysine. Enzyme N6-(dihydrolipoyl)lysine + NAD+ <=> Enzyme N6-(lipoyl)lysine + NADH + H+ (R07618, EC 1.8.1.4). Catalysed by dihydrolipoyl dehydrogenase: lpdA (E1956_17485), E1956_31210, lpdA (E1956_09280), lpdA (E1956_12130).
(5) From the product of step 3: 3-Methylbutanoyl-CoA => 3-Methylcrotonyl-CoA. 3-Methylbutanoyl-CoA + FAD <=> 3-Methylcrotonyl-CoA + FADH2 (R04095, EC 1.3.8.4, 1.3.8.7). Catalysed by acyl-CoA dehydrogenase: E1956_15285, E1956_16020, E1956_19085, E1956_24605, E1956_28330, E1956_32285, E1956_33700, E1956_36655, E1956_38125, E1956_42890, E1956_13150; isovaleryl-CoA dehydrogenase: E1956_26130.
(6) 3-Methylcrotonyl-CoA => 3-Methylglutaconyl-CoA. ATP + 3-Methylcrotonyl-CoA + HCO3- <=> ADP + Orthophosphate + 3-Methylglutaconyl-CoA (R04138, EC 6.4.1.4). Catalysed by 3-methylcrotonyl-CoA carboxylase alpha subunit: E1956_26145; 3-methylcrotonyl-CoA carboxylase beta subunit: E1956_26135.
(7) 3-Methylglutaconyl-CoA <=> (S)-3-Hydroxy-3-methylglutaryl-CoA. (S)-3-Hydroxy-3-methylglutaryl-CoA <=> 3-Methylglutaconyl-CoA + H2O (R02085, EC 4.2.1.18). Catalysed by methylglutaconyl-CoA hydratase: E1956_26140, E1956_41920.
(8) (S)-3-Hydroxy-3-methylglutaryl-CoA => Acetoacetate. (S)-3-Hydroxy-3-methylglutaryl-CoA <=> Acetyl-CoA + Acetoacetate (R01360, EC 4.1.3.4). Catalysed by hydroxymethylglutaryl-CoA lyase: E1956_21055, E1956_01915, E1956_39730.

Further reactions:
  3-Methyl-2-oxobutanoic acid + Thiamin diphosphate => 2-Methyl-1-hydroxypropyl-ThPP. 3-Methyl-2-oxobutanoic acid + Thiamin diphosphate <=> 2-Methyl-1-hydroxypropyl-ThPP + CO2 (R07599, EC 1.2.4.4). Catalysed by 2-oxoisovalerate dehydrogenase E1 component subunit alpha: pdhA; 2-oxoisovalerate dehydrogenase E1 component subunit beta: E1956_37715.
  2-Methyl-1-hydroxypropyl-ThPP + Enzyme N6-(lipoyl)lysine <=> [Dihydrolipoyllysine-residue (2-methylpropanoyl)transferase] S-(2-methylpropanoyl)dihydrolipoyllysine + Thiamin diphosphate (R07600, EC 1.2.4.4). Catalysed by 2-oxoisovalerate dehydrogenase E1 component subunit alpha: pdhA; 2-oxoisovalerate dehydrogenase E1 component subunit beta: E1956_37715.
  (S)-3-Methyl-2-oxopentanoic acid + Thiamin diphosphate => 2-Methyl-1-hydroxybutyl-ThPP. (S)-3-Methyl-2-oxopentanoic acid + Thiamin diphosphate <=> 2-Methyl-1-hydroxybutyl-ThPP + CO2 (R07603, EC 1.2.4.4). Catalysed by 2-oxoisovalerate dehydrogenase E1 component subunit alpha: pdhA; 2-oxoisovalerate dehydrogenase E1 component subunit beta: E1956_37715.
  Enzyme N6-(lipoyl)lysine + 2-Methyl-1-hydroxybutyl-ThPP => [Dihydrolipoyllysine-residue (2-methylpropanoyl)transferase] S-(2-methylbutanoyl)dihydrolipoyllysine + Thiamin diphosphate. 2-Methyl-1-hydroxybutyl-ThPP + Enzyme N6-(lipoyl)lysine <=> [Dihydrolipoyllysine-residue (2-methylpropanoyl)transferase] S-(2-methylbutanoyl)dihydrolipoyllysine + Thiamin diphosphate (R07604, EC 1.2.4.4). Catalysed by 2-oxoisovalerate dehydrogenase E1 component subunit alpha: pdhA; 2-oxoisovalerate dehydrogenase E1 component subunit beta: E1956_37715.
  [Dihydrolipoyllysine-residue (2-methylpropanoyl)transferase] S-(2-methylbutanoyl)dihydrolipoyllysine => (S)-2-Methylbutanoyl-CoA + Enzyme N6-(dihydrolipoyl)lysine. (S)-2-Methylbutanoyl-CoA + Enzyme N6-(dihydrolipoyl)lysine <=> CoA + [Dihydrolipoyllysine-residue (2-methylpropanoyl)transferase] S-(2-methylbutanoyl)dihydrolipoyllysine (R03174, EC 2.3.1.168). Catalysed by 2-oxoisovalerate dehydrogenase E2 component (dihydrolipoyl transacylase): E1956_37720.
  (S)-2-Methylbutanoyl-CoA => 2-Methylbut-2-enoyl-CoA. (S)-2-Methylbutanoyl-CoA + Acceptor <=> 2-Methylbut-2-enoyl-CoA + Reduced acceptor (R03172, EC 1.3.8.7). Catalysed by acyl-CoA dehydrogenase: E1956_15285, E1956_16020, E1956_19085, E1956_24605, E1956_28330, E1956_32285, E1956_33700, E1956_36655, E1956_38125, E1956_42890, E1956_13150.
  2-Methylbut-2-enoyl-CoA => (2S,3S)-3-Hydroxy-2-methylbutanoyl-CoA. (2S,3S)-3-Hydroxy-2-methylbutanoyl-CoA <=> 2-Methylbut-2-enoyl-CoA + H2O (R04204, EC 4.2.1.17). Catalysed by enoyl-CoA hydratase: E1956_05015; 3-hydroxyacyl-CoA dehydrogenase / enoyl-CoA hydratase / 3-hydroxybutyryl-CoA epimerase: E1956_19320, E1956_43965.
  (2S,3S)-3-Hydroxy-2-methylbutanoyl-CoA <=> 2-Methylacetoacetyl-CoA. (2S,3S)-3-Hydroxy-2-methylbutanoyl-CoA + NAD+ <=> 2-Methylacetoacetyl-CoA + NADH + H+ (R04203, EC 1.1.1.35). Catalysed by 3-hydroxyacyl-CoA dehydrogenase / enoyl-CoA hydratase / 3-hydroxybutyryl-CoA epimerase: E1956_19320, E1956_43965.
  2-Methylacetoacetyl-CoA => Propanoyl-CoA + Acetyl-CoA. Propanoyl-CoA + Acetyl-CoA <=> CoA + 2-Methylacetoacetyl-CoA (R00927, EC 2.3.1.16). Catalysed by acetyl-CoA acyltransferase: E1956_18220, E1956_29680, E1956_05485, E1956_41355.
  Acetyl-CoA <=> Acetoacetyl-CoA. 2 Acetyl-CoA <=> CoA + Acetoacetyl-CoA (R00238, EC 2.3.1.16, 2.3.1.9). Catalysed by acetyl-CoA C-acetyltransferase: E1956_16065, E1956_19325, E1956_28560, E1956_29330, E1956_29720, E1956_32160, E1956_33475, E1956_37160, E1956_37190, E1956_38845, E1956_40320, E1956_42900, E1956_43060, E1956_43970, E1956_06970, E1956_08660, E1956_10135, E1956_10435, E1956_10620; acetyl-CoA acyltransferase: E1956_18220, E1956_29680, E1956_05485, E1956_41355.
  [Dihydrolipoyllysine-residue (2-methylpropanoyl)transferase] S-(2-methylpropanoyl)dihydrolipoyllysine => 2-Methylpropanoyl-CoA + Enzyme N6-(dihydrolipoyl)lysine. 2-Methylpropanoyl-CoA + Enzyme N6-(dihydrolipoyl)lysine <=> CoA + [Dihydrolipoyllysine-residue (2-methylpropanoyl)transferase] S-(2-methylpropanoyl)dihydrolipoyllysine (R02662, EC 2.3.1.168). Catalysed by 2-oxoisovalerate dehydrogenase E2 component (dihydrolipoyl transacylase): E1956_37720.
  2-Methylpropanoyl-CoA => 2-Methylprop-2-enoyl-CoA. 2-Methylpropanoyl-CoA + Acceptor <=> 2-Methylprop-2-enoyl-CoA + Reduced acceptor (R02661, EC 1.3.8.7). Catalysed by acyl-CoA dehydrogenase: E1956_15285, E1956_16020, E1956_19085, E1956_24605, E1956_28330, E1956_32285, E1956_33700, E1956_36655, E1956_38125, E1956_42890, E1956_13150.
  2-Methylprop-2-enoyl-CoA => (S)-3-Hydroxyisobutyryl-CoA. 2-Methylprop-2-enoyl-CoA + H2O <=> (S)-3-Hydroxyisobutyryl-CoA (R04224, EC 4.2.1.17). Catalysed by enoyl-CoA hydratase: E1956_05015; 3-hydroxyacyl-CoA dehydrogenase / enoyl-CoA hydratase / 3-hydroxybutyryl-CoA epimerase: E1956_19320, E1956_43965.
  (S)-3-Hydroxyisobutyrate <=> (S)-Methylmalonate semialdehyde. (S)-3-Hydroxyisobutyrate + NAD+ <=> (S)-Methylmalonate semialdehyde + NADH + H+ (R05066, EC 1.1.1.31). Catalysed by 3-hydroxyisobutyrate dehydrogenase: mmsB (E1956_21220).
  (S)-Methylmalonate semialdehyde => Methylmalonate. (S)-Methylmalonate semialdehyde + NAD+ + H2O <=> Methylmalonate + NADH + H+ (R03869, EC 1.2.1.3). Catalysed by aldehyde dehydrogenase (NAD+): E1956_14330, E1956_16095, E1956_24285, E1956_34455, E1956_35970, E1956_40910, E1956_42920, E1956_11100, E1956_16130.
  3-Methylcrotonyl-CoA <=> 3-Hydroxyisovaleryl-CoA. 3-Hydroxyisovaleryl-CoA <=> 3-Methylcrotonyl-CoA + H2O (R04137, EC 4.2.1.17). Catalysed by enoyl-CoA hydratase: E1956_05015; 3-hydroxyacyl-CoA dehydrogenase / enoyl-CoA hydratase / 3-hydroxybutyryl-CoA epimerase: E1956_19320, E1956_43965.
  Acetoacetate <=> Acetoacetyl-CoA. Succinyl-CoA + Acetoacetate <=> Succinate + Acetoacetyl-CoA (R00410, EC 2.8.3.5). Catalysed by 3-oxoacid CoA-transferase subunit A: E1956_12725; 3-oxoacid CoA-transferase subunit B: E1956_12720.
  Acetoacetate => Acetoacetyl-CoA. ATP + Acetoacetate + CoA <=> AMP + Diphosphate + Acetoacetyl-CoA (R01357, EC 6.2.1.16). Catalysed by acetoacetyl-CoA synthetase: E1956_21605.
  L-Valine <=> 3-Methyl-2-oxobutanoic acid. L-Valine + 2-Oxoglutarate <=> 3-Methyl-2-oxobutanoic acid + L-Glutamate (R01214, EC 2.6.1.42). Catalysed by branched-chain amino acid aminotransferase: E1956_20945.
  2-Methyl-3-oxopropanoate => Propanoyl-CoA. 2-Methyl-3-oxopropanoate + CoA + NAD+ <=> Propanoyl-CoA + CO2 + NADH + H+ (R00922, EC 1.2.1.27). Catalysed by malonate-semialdehyde dehydrogenase (acetylating) / methylmalonate-semialdehyde dehydrogenase: E1956_21225, E1956_22145, E1956_32610.
  L-Isoleucine <=> (S)-3-Methyl-2-oxopentanoic acid. L-Isoleucine + 2-Oxoglutarate <=> (S)-3-Methyl-2-oxopentanoic acid + L-Glutamate (R02199, EC 2.6.1.42). Catalysed by branched-chain amino acid aminotransferase: E1956_20945.
  L-3-Aminoisobutanoate <=> (S)-Methylmalonate semialdehyde. L-Alanine + (S)-Methylmalonate semialdehyde <=> Pyruvate + L-3-Aminoisobutanoate (R04187, EC 2.6.1.18). Catalysed by beta-alanine--pyruvate transaminase: E1956_14655, E1956_19805.

Modules complete in this genome:
  Leucine degradation, leucine => acetoacetate + acetyl-CoA (M00036)
